2-oxoglutarate decarboxylation to succinyl-CoA

Organism: Thellungiella parvula
Source: TparvulaCyc enzyme list, placed on PMN pathways by enzyme name (computationally predicted pathway/genome database)

Reactions in order:
1. 2-oxoglutarate + a [2-oxoglutarate dehydrogenase E2 protein] N6-lipoyl-L-lysine + H+ => a [2-oxoglutarate dehydrogenase E2 protein] N6-S-succinyldihydrolipoyl-L-lysine + CO2 (EC 1.2.4.2; 2OXOGLUTDECARB-RXN)
   enzyme: 2-oxoglutarate decarboxylase, encoded by TP5G07060, TP2G28850, TP3G04090
   follows step 3
2. coenzyme A + a [2-oxoglutarate dehydrogenase E2 protein] N6-S-succinyldihydrolipoyl-L-lysine => succinyl-CoA + a [2-oxoglutarate dehydrogenase E2 protein] N6-dihydrolipoyl-L-lysine (EC 2.3.1.61; RXN0-1147)
   enzyme: dihydrolipoyltranssuccinylase, encoded by TP1G10480, TP7G24860, TP7G24870, TP3G04090, TP6G17010
3. a [2-oxoglutarate dehydrogenase E2 protein] N6-dihydrolipoyl-L-lysine + NAD+ => a [2-oxoglutarate dehydrogenase E2 protein] N6-lipoyl-L-lysine + NADH + H+ (EC 1.8.1.4; RXN-7716)
   no enzyme is linked to this step in the database

Genes (7): TP5G07060, TP2G28850, TP3G04090, TP1G10480, TP7G24860, TP7G24870, TP6G17010

Identifier: PWY-5084
Synonyms: 2-oxoglutarate dehydrogenase complex; 2-ketoglutarate dehydrogenase complex; 2-oxoglutarate dehydrogenase system; 2-ketoglutarate dehydrogenase system; α-ketoglutarate dehydrogenase system
Pathway class: Respiration
Evidence in the reference record: experimental

Summary (from the reference record of this pathway):
General Information: 2-oxo acid dehydrogenase complexes convert 2-oxo acids to the corresponding acyl-CoA derivatives and produce NADH and CO2 in an irreversible reaction. Five members of this family are known at present, including the pyruvate decarboxylase complex (PDHC, see pyruvate decarboxylation to acetyl CoA), the α-ketoglutarate dehydrogenase complex (OGDHC; this pathway) and the glycine decarboxylase complex (GDHC; see photorespiration). They all function at strategic points in (usually aerobic) catabolic pathways and are subject to stringent control [PMID 9655933]. With the exception of GDHC, the 2-oxo acid dehydrogenase complexes share a common structure. They consist of three main components, namely a 2-oxo acid dehydrogenase (E1), a dihydrolipoamide acyltransferase (E2), and dihydrolipoamide dehydrogenase (E3). In mitochondria, the E1 component is a heterodimer composed of two subunits. E1, which contains a thiamin diphosphate cofactor, catalyzes the binding of the 2-oxo acid to the lipoyl group of E2, which then transfers an acyl group (the nature of the acyl group depends on the particular enzyme) to coenzyme A, forming an acyl-CoA, while reducing the lipoyl group to dihydrolipoyl. E3 then transfers the protons to NAD+, forming NADH and restoring the dihydrolipoyllysine group back to lipoyllysine. The pathway illustrated here presents the reactions catalyzed by the α-ketoglutarate dehydrogenase complex, a key enzyme of the TCA cycle II (plants and fungi). These reactions are summarized by the general reaction 2-oxoglutarate + coenzyme A + NAD+ → succinyl-CoA + CO2 + NADH.
